One subsystem of AGORA2 Collinsella aerofaciens ERR1204034, a genome-scale metabolic model of Collinsella aerofaciens ERR1204034, version 2.01: 3 reactions and 8 genes.

reaction | equation | compartment | EC | gene rule | PMID
prephenate dehydrogenase | Nicotinamide adenine dinucleotide + Prephenate → 3-(4-hydroxyphenyl)pyruvate + Carbon dioxide + Nicotinamide adenine dinucleotide - reduced | cytosol | 1.3.1.12 | ERR1204034.contigs.RAST.CDS.970 | -
Tyrosine Transaminase | 2-Oxoglutarate + L-tyrosine ⇌ 3-(4-hydroxyphenyl)pyruvate + L-glutamate | cytosol | 2.6.1.1, 2.6.1.5, 2.6.1.57, 2.6.1.9 | (ERR1204034.contigs.RAST.CDS.1221 or ERR1204034.contigs.RAST.CDS.584 or ERR1204034.contigs.RAST.CDS.525 or ERR1204034.contigs.RAST.CDS.1635 or ERR1204034.contigs.RAST.CDS.716 or ERR1204034.contigs.RAST.CDS.112) or ERR1204034.contigs.RAST.CDS.716 or (ERR1204034.contigs.RAST.CDS.257 and unknown gene) | -
PrephenateNADP+ oxidoreductase(decarboxylating) | Nicotinamide adenine dinucleotide phosphate + Prephenate → 3-(4-hydroxyphenyl)pyruvate + Carbon dioxide + Nicotinamide adenine dinucleotide phosphate - reduced | cytosol | 1.3.1.13 | ERR1204034.contigs.RAST.CDS.970 | -

Genes: ERR1204034.contigs.RAST.CDS.970, ERR1204034.contigs.RAST.CDS.1221, ERR1204034.contigs.RAST.CDS.584, ERR1204034.contigs.RAST.CDS.525, ERR1204034.contigs.RAST.CDS.1635, ERR1204034.contigs.RAST.CDS.716, ERR1204034.contigs.RAST.CDS.112, ERR1204034.contigs.RAST.CDS.257

Subsystem: Tyrosine metabolism